Purine and Pyrimidine Biosynthesis in Gordonia polyisoprenivorans VH2
Subsystem of EMBL GEMs Gordonia polyisoprenivorans VH2, a genome-scale metabolic model of Gordonia polyisoprenivorans VH2. It holds 22 reactions and 24 genes.
The model file names no subsystems; reactions are grouped by the subsystem or pathway that their identifiers have in BiGG, VMH, KEGG or MetaCyc, so a group may be only a fragment of its pathway.

- L-Aspartate + GTP + IMP -> N6-(1,2-Dicarboxyethyl)-AMP + GDP + 2 H+ + Phosphate in the cytosol. Adenylosuccinate synthase (EC 6.3.4.4), encoded by GPOL_RS16255 [WP_014360712_1] or GPOL_RS21940 [WP_014361579_1].
- N6-(1,2-Dicarboxyethyl)-AMP <-> AMP + Fumarate in the cytosol. Adenylsuccinate lyase (EC 4.3.2.2), encoded by purB [WP_014361461_1].
- (S)-2-[5-Amino-1-(5-phospho-D-ribosyl)imidazole-4-carboxamido]succinate <-> 5-Amino-1-(5-Phospho-D-ribosyl)imidazole-4-carboxamide + Fumarate in the cytosol. Adenylosuccinate lyase (EC 4.3.2.2), encoded by purB [WP_014361461_1].
- 10-Formyltetrahydrofolate + 5-Amino-1-(5-Phospho-D-ribosyl)imidazole-4-carboxamide <-> 5-Formamido-1-(5-phospho-D-ribosyl)imidazole-4-carboxamide + 5,6,7,8-Tetrahydrofolate in the cytosol. Phosphoribosylaminoimidazolecarboxamide formyltransferase (EC 2.1.2.3), encoded by purH [WP_014359153_1].
- H2O + IMP <-> 5-Formamido-1-(5-phospho-D-ribosyl)imidazole-4-carboxamide in the cytosol. IMP cyclohydrolase (EC 3.5.4.10), encoded by purH [WP_014359153_1].
- 10-Formyltetrahydrofolate + N1-(5-Phospho-D-ribosyl)glycinamide <-> N2-Formyl-N1-(5-phospho-D-ribosyl)glycinamide + H+ + 5,6,7,8-Tetrahydrofolate in the cytosol. Phosphoribosylglycinamide formyltransferase (EC 2.1.2.2), encoded by WP_014359152.1.
- ATP + N2-Formyl-N1-(5-phospho-D-ribosyl)glycinamide + L-Glutamine + H2O -> ADP + 2-(Formamido)-N1-(5-phospho-D-ribosyl)acetamidine + L-Glutamate + H+ + Phosphate in the cytosol. Phosphoribosylformylglycinamidine synthase (EC 6.3.5.3), encoded by purQ [WP_014361453_1] and WP_035727760.1.
- ATP + 2-(Formamido)-N1-(5-phospho-D-ribosyl)acetamidine -> ADP + 5-amino-1-(5-phospho-D-ribosyl)imidazole + 2 H+ + Phosphate in the cytosol. Phosphoribosylaminoimidazole synthase (EC 6.3.3.1), encoded by purM [WP_014361354_1].
- L-Aspartate + Carbamoyl phosphate -> N-Carbamoyl-L-aspartate + H+ + Phosphate in the cytosol. Aspartate carbamoyltransferase (EC 2.1.3.2), encoded by GPOL_RS11225 [WP_014359918_1].
- (S)-Dihydroorotate + H2O <-> N-Carbamoyl-L-aspartate + H+ in the cytosol. Dihydroorotase (EC 3.5.2.3), encoded by GPOL_RS11230 [WP_014359919_1].
- ATP + L-Glutamine + H2O + UTP -> ADP + CTP + L-Glutamate + 2 H+ + Phosphate in the cytosol. CTP synthase (glutamine) (EC 6.3.4.2), encoded by WP_081484749.1.
- (S)-Dihydroorotate + Ubiquinone-8 -> Orotate + Ubiquinol-8 in the cytosol. Dihydoorotic acid dehydrogenase (quinone8), encoded by GPOL_RS11865 [WP_014360011_1].
- Orotidine 5'-phosphate + Diphosphate <-> Orotate + 5-Phospho-alpha-D-ribose 1-diphosphate in the cytosol. Orotate phosphoribosyltransferase (EC 2.4.2.10), encoded by pyrE [WP_006371869_1].
- L-Glutamine + H2O + 5-Phospho-alpha-D-ribose 1-diphosphate -> L-Glutamate + Diphosphate + 5-Phospho-beta-D-ribosylamine in the cytosol. Glutamine phosphoribosyldiphosphate amidotransferase (EC 2.4.2.14), encoded by purF [WP_006368124_1] or hisH [WP_014360307_1].
- ATP + Glycine + 5-Phospho-beta-D-ribosylamine <-> ADP + N1-(5-Phospho-D-ribosyl)glycinamide + H+ + Phosphate in the cytosol. Phosphoribosylglycinamide synthase (EC 6.3.4.13), encoded by WP_020170053.1.
- ATP + Formate + N1-(5-Phospho-D-ribosyl)glycinamide -> ADP + N2-Formyl-N1-(5-phospho-D-ribosyl)glycinamide + H+ + Phosphate in the cytosol. GAR transformylase-T (EC 2.1.2.-), encoded by WP_014361570.1.
- (S)-Dihydroorotate + Menaquinone 8 -> Menaquinol 8 + Orotate in the cytosol. Dihydroorotic acid (menaquinone-8), encoded by GPOL_RS11865 [WP_014360011_1].
- H2O + IMP + Nicotinamide adenine dinucleotide -> H+ + Nicotinamide adenine dinucleotide - reduced + Xanthosine 5'-phosphate in the cytosol. IMP dehydrogenase (EC 1.1.1.205), encoded by guaB [WP_006367563_1] and GPOL_RS08025 [WP_014359488_1] and guaB1 [WP_014362190_1].
- ATP + Ammonium + Xanthosine 5'-phosphate -> AMP + GMP + 2 H+ + Diphosphate in the cytosol. GMP synthase (EC 6.3.5.2), encoded by GPOL_RS08280 [WP_014359527_1].
- ATP + L-Glutamine + H2O + Xanthosine 5'-phosphate -> AMP + L-Glutamate + GMP + 2 H+ + Diphosphate in the cytosol. GMP synthase (EC 6.3.5.2), encoded by guaA [WP_006367557_1] or GPOL_RS08280 [WP_014359527_1].
- H+ + Orotidine 5'-phosphate -> CO2 + UMP in the cytosol. Orotidine-5'-phosphate decarboxylase (EC 4.1.1.23), encoded by pyrF [WP_014359923_1].
- 5-amino-1-(5-phospho-D-ribosyl)imidazole-4-carboxylate + L-Aspartate + ATP -> (S)-2-[5-Amino-1-(5-phospho-D-ribosyl)imidazole-4-carboxamido]succinate + ADP + H+ + Phosphate in the cytosol. Phosphoribosylaminoimidazolesuccinocarboxamide synthase (EC 6.3.2.6), encoded by GPOL_RS21115 [WP_014361459_1].